One subsystem of EMBL GEMs Thermacetogenium phaeum DSM 12270, a genome-scale metabolic model of Thermacetogenium phaeum DSM 12270: 65 reactions and 17 genes.
The model file names no subsystems; reactions are grouped by the subsystem or pathway that their identifiers have in BiGG, VMH, KEGG or MetaCyc, so a group may be only a fragment of its pathway.

1. 1,2 diacylglycerol transport via flipping (periplasm to cytoplasm, n-C12:0)
   1,2-Diacyl-sn-glycerol (didodecanoyl, n-C12:0) [periplasm] => 1,2-Diacyl-sn-glycerol (didodecanoyl, n-C12:0) [cytosol]

2. 1,2 diacylglycerol transport via flipping (periplasm to cytoplasm, n-C18:0)
   1,2-Diacyl-sn-glycerol (dioctadecanoyl, n-C18:0) [periplasm] => 1,2-Diacyl-sn-glycerol (dioctadecanoyl, n-C18:0) [cytosol]

3. 2-Acyl-sn-glycero-3-phosphoethanolamine (n-C12:0) transporter via facilitated diffusion (periplasm)
   2-Acyl-sn-glycero-3-phosphoethanolamine (n-C12:0) [periplasm] => 2-Acyl-sn-glycero-3-phosphoethanolamine (n-C12:0) [cytosol]

4. 2-Acyl-sn-glycero-3-phosphoethanolamine (n-C14:0) transporter via facilitated diffusion (periplasm)
   2-Acyl-sn-glycero-3-phosphoethanolamine (n-C14:0) [periplasm] => 2-Acyl-sn-glycero-3-phosphoethanolamine (n-C14:0) [cytosol]

5. 2-Acyl-sn-glycero-3-phosphoethanolamine (n-C14:1) transporter via facilitated diffusion (periplasm)
   2-Acyl-sn-glycero-3-phosphoethanolamine (n-C14:1) [periplasm] => 2-Acyl-sn-glycero-3-phosphoethanolamine (n-C14:1) [cytosol]

6. 2-Acyl-sn-glycero-3-phosphoethanolamine (n-C16:0) transporter via facilitated diffusion (periplasm)
   2-Acyl-sn-glycero-3-phosphoethanolamine (n-C16:0) [periplasm] => 2-Acyl-sn-glycero-3-phosphoethanolamine (n-C16:0) [cytosol]

7. 2-Acyl-sn-glycero-3-phosphoethanolamine (n-C18:0) transporter via facilitated diffusion (periplasm)
   2-Acyl-sn-glycero-3-phosphoethanolamine (n-C18:0) [periplasm] => 2-Acyl-sn-glycero-3-phosphoethanolamine (n-C18:0) [cytosol]

8. 2-Acyl-sn-glycero-3-phosphoethanolamine (n-C18:1) transporter via facilitated diffusion (periplasm)
   2-Acyl-sn-glycero-3-phosphoethanolamine (n-C18:1) [periplasm] => 2-Acyl-sn-glycero-3-phosphoethanolamine (n-C18:1) [cytosol]

9. 2-Acyl-sn-glycero-3-phosphoglycerol (n-C14:0) transporter via facilitated diffusion (periplasm)
   2-Acyl-sn-glycero-3-phosphoglycerol (n-C14:0) [periplasm] => 2-Acyl-sn-glycero-3-phosphoglycerol (n-C14:0) [cytosol]

10. 4 hydroxyphenylacetate transport in via proton symport periplasm
   H+ [periplasm] + 4-Hydroxyphenylacetate [periplasm] => H+ [cytosol] + 4-Hydroxyphenylacetate [cytosol]
   Genes: WP_015051823.1

11. Adenine transport via proton symport (reversible) (periplasm)
   Adenine [periplasm] + H+ [periplasm] <=> Adenine [cytosol] + H+ [cytosol]
   Genes: WP_015051508.1

12. Adenosine transport in via proton symport (periplasm)
   Adenosine [periplasm] + H+ [periplasm] <=> Adenosine [cytosol] + H+ [cytosol]

13. D-alanyl-D-alanine (DalaDala) transport via ABC system (periplasm)
   ATP [cytosol] + H2O [cytosol] + D-Alanyl-D-alanine [periplasm] => ADP [cytosol] + D-Alanyl-D-alanine [cytosol] + H+ [cytosol] + Phosphate [cytosol]
   Genes: WP_015049519.1 and WP_015050880.1 and WP_015051565.1 and WP_015051566.1 and WP_028991158.1

14. Arsenite transporter via sodium antiport (periplasm)
   Arsenite [cytosol] + Sodium [periplasm] => Sodium [cytosol] + Arsenite [periplasm]
   Genes: WP_015050876.1

15. L-Cysteinylglycine (Cys-Gly) transport via ABC system (periplasm)
   ATP [cytosol] + H2O [cytosol] + Cys-Gly [periplasm] => ADP [cytosol] + Cys-Gly [cytosol] + H+ [cytosol] + Phosphate [cytosol]
   Genes: WP_015049519.1 and WP_015050880.1 and WP_015051565.1 and WP_015051566.1 and WP_028991158.1

16. CO2 transporter via diffusion (periplasm)
   CO2 [periplasm] <=> CO2 [cytosol]
   Genes: none (spontaneous)

17. Copper transport via ABC system (periplasm), EC 3.6.3.4
   ATP [cytosol] + H2O [cytosol] + Cu2+ [periplasm] => ADP [cytosol] + Cu2+ [cytosol] + H+ [cytosol] + Phosphate [cytosol]
   Genes: WP_015051302.1 and WP_015051303.1 and WP_015051304.1

18. L-cysteine export via facilitated transport
   L-Cysteine [cytosol] => L-Cysteine [periplasm]
   Genes: WP_015051424.1

19. Cytidine transport in via proton symport (periplasm)
   Cytidine [periplasm] + H+ [periplasm] <=> Cytidine [cytosol] + H+ [cytosol]

20. D-alanine transport in via proton symport (periplasm)
   D-Alanine [periplasm] + H+ [periplasm] => D-Alanine [cytosol] + H+ [cytosol]

21. Enterochelin transport (secretion)
   Enterochelin [cytosol] + H+ [periplasm] => H+ [cytosol] + Enterochelin [periplasm]
   Genes: WP_015051046.1

22. Glycerol-3-phosphate : phosphate antiporter (periplasm)
   Phosphate [cytosol] + Glycerol 3-phosphate [periplasm] => Glycerol 3-phosphate [cytosol] + Phosphate [periplasm]

23. Glycerol transport via channel (periplasm)
   Glycerol [cytosol] <=> Glycerol [periplasm]
   Genes: none (spontaneous)

24. H2O transport via diffusion (periplasm)
   H2O [periplasm] <=> H2O [cytosol]
   Genes: none (spontaneous)

25. Hexanoate transport via proton symport, reversible (periplasm)
   H+ [periplasm] + Hexanoate (n-C6:0) [periplasm] <=> H+ [cytosol] + Hexanoate (n-C6:0) [cytosol]

26. Maltotriose transport via ABC system (periplasm), EC 3.6.3
   ATP [cytosol] + H2O [cytosol] + Maltotriose [periplasm] => ADP [cytosol] + H+ [cytosol] + Maltotriose [cytosol] + Phosphate [cytosol]

27. Melibiose transport in via antiport (periplasm)
   Melibiose [cytosol] + H+ [periplasm] => H+ [cytosol] + Melibiose [periplasm]
   Genes: WP_015050330.1

28. Phosphatidate transport via ABC system (n-C12:0, periplasm)
   ATP [cytosol] + H2O [cytosol] + 1,2-didodecanoyl-sn-glycerol 3-phosphate [cytosol] => ADP [cytosol] + H+ [cytosol] + Phosphate [cytosol] + 1,2-didodecanoyl-sn-glycerol 3-phosphate [periplasm]
   Genes: WP_049886177.1

29. Phosphatidate transport via ABC system (n-C14:0, periplasm)
   ATP [cytosol] + H2O [cytosol] + 1,2-ditetradecanoyl-sn-glycerol 3-phosphate [cytosol] => ADP [cytosol] + H+ [cytosol] + Phosphate [cytosol] + 1,2-ditetradecanoyl-sn-glycerol 3-phosphate [periplasm]
   Genes: WP_049886177.1

30. Phosphatidate transport via ABC system (n-C14:1, periplasm)
   ATP [cytosol] + H2O [cytosol] + 1,2-ditetradec-7-enoyl-sn-glycerol 3-phosphate [cytosol] => ADP [cytosol] + H+ [cytosol] + Phosphate [cytosol] + 1,2-ditetradec-7-enoyl-sn-glycerol 3-phosphate [periplasm]
   Genes: WP_049886177.1

31. Phosphatidate transport via ABC system (n-C16:0, periplasm)
   ATP [cytosol] + H2O [cytosol] + 1,2-dihexadecanoyl-sn-glycerol 3-phosphate [cytosol] => ADP [cytosol] + H+ [cytosol] + Phosphate [cytosol] + 1,2-dihexadecanoyl-sn-glycerol 3-phosphate [periplasm]
   Genes: WP_049886177.1

32. Phosphatidate transport via ABC system (n-C16:1, periplasm)
   ATP [cytosol] + H2O [cytosol] + 1,2-dihexadec-9-enoyl-sn-glycerol 3-phosphate [cytosol] => ADP [cytosol] + H+ [cytosol] + Phosphate [cytosol] + 1,2-dihexadec-9-enoyl-sn-glycerol 3-phosphate [periplasm]
   Genes: WP_049886177.1

33. Phosphatidate transport via ABC system (n-C18:0, periplasm)
   ATP [cytosol] + H2O [cytosol] + 1,2-dioctadecanoyl-sn-glycerol 3-phosphate [cytosol] => ADP [cytosol] + H+ [cytosol] + Phosphate [cytosol] + 1,2-dioctadecanoyl-sn-glycerol 3-phosphate [periplasm]
   Genes: WP_049886177.1

34. Phosphatidate transport via ABC system (n-C18:1, periplasm)
   ATP [cytosol] + H2O [cytosol] + 1,2-dioctadec-11-enoyl-sn-glycerol 3-phosphate [cytosol] => ADP [cytosol] + H+ [cytosol] + Phosphate [cytosol] + 1,2-dioctadec-11-enoyl-sn-glycerol 3-phosphate [periplasm]
   Genes: WP_049886177.1

35. Phosphatidylethanolamine transport via ABC system (n-C12:0, periplasm)
   ATP [cytosol] + H2O [cytosol] + Phosphatidylethanolamine (didodecanoyl, n-C12:0) [cytosol] => ADP [cytosol] + H+ [cytosol] + Phosphate [cytosol] + Phosphatidylethanolamine (didodecanoyl, n-C12:0) [periplasm]
   Genes: WP_049886177.1

36. Phosphatidylethanolamine transport via ABC system (n-C14:0, periplasm)
   ATP [cytosol] + H2O [cytosol] + Phosphatidylethanolamine (ditetradecanoyl, n-C14:0) [cytosol] => ADP [cytosol] + H+ [cytosol] + Phosphate [cytosol] + Phosphatidylethanolamine (ditetradecanoyl, n-C14:0) [periplasm]
   Genes: WP_049886177.1

37. Phosphatidylethanolamine transport via ABC system (n-C14:1, periplasm)
   ATP [cytosol] + H2O [cytosol] + Phosphatidylethanolamine (ditetradec-7-enoyl, n-C14:1) [cytosol] => ADP [cytosol] + H+ [cytosol] + Phosphate [cytosol] + Phosphatidylethanolamine (ditetradec-7-enoyl, n-C14:1) [periplasm]
   Genes: WP_049886177.1

38. Phosphatidylethanolamine transport via ABC system (n-C16:0, periplasm)
   ATP [cytosol] + H2O [cytosol] + Phosphatidylethanolamine (dihexadecanoyl, n-C16:0) [cytosol] => ADP [cytosol] + H+ [cytosol] + Phosphate [cytosol] + Phosphatidylethanolamine (dihexadecanoyl, n-C16:0) [periplasm]
   Genes: WP_049886177.1

39. Phosphatidylethanolamine transport via ABC system (n-C16:1, periplasm)
   ATP [cytosol] + H2O [cytosol] + Phosphatidylethanolamine (dihexadec-9enoyl, n-C16:1) [cytosol] => ADP [cytosol] + H+ [cytosol] + Phosphate [cytosol] + Phosphatidylethanolamine (dihexadec-9enoyl, n-C16:1) [periplasm]
   Genes: WP_049886177.1

40. Phosphatidylethanolamine transport via ABC system (n-C18:0, periplasm)
   ATP [cytosol] + H2O [cytosol] + Phosphatidylethanolamine (dioctadecanoyl, n-C18:0) [cytosol] => ADP [cytosol] + H+ [cytosol] + Phosphate [cytosol] + Phosphatidylethanolamine (dioctadecanoyl, n-C18:0) [periplasm]
   Genes: WP_049886177.1

41. Phosphatidylethanolamine transport via ABC system (n-C18:1, periplasm)
   ATP [cytosol] + H2O [cytosol] + Phosphatidylethanolamine (dioctadec-11-enoyl, n-C18:1) [cytosol] => ADP [cytosol] + H+ [cytosol] + Phosphate [cytosol] + Phosphatidylethanolamine (dioctadec-11-enoyl, n-C18:1) [periplasm]
   Genes: WP_049886177.1

42. Phosphatidylglycerol transport via ABC system (n-C12:0, periplasm)
   ATP [cytosol] + H2O [cytosol] + Phosphatidylglycerol (didodecanoyl, n-C12:0) [cytosol] => ADP [cytosol] + H+ [cytosol] + Phosphate [cytosol] + Phosphatidylglycerol (didodecanoyl, n-C12:0) [periplasm]
   Genes: WP_049886177.1

43. Phosphatidylglycerol transport via ABC system (n-C14:0, periplasm)
   ATP [cytosol] + H2O [cytosol] + Phosphatidylglycerol (ditetradecanoyl, n-C14:0) [cytosol] => ADP [cytosol] + H+ [cytosol] + Phosphate [cytosol] + Phosphatidylglycerol (ditetradecanoyl, n-C14:0) [periplasm]
   Genes: WP_049886177.1

44. Phosphatidylglycerol transport via ABC system (n-C14:1, periplasm)
   ATP [cytosol] + H2O [cytosol] + Phosphatidylglycerol (ditetradec-7-enoyl, n-C14:1) [cytosol] => ADP [cytosol] + H+ [cytosol] + Phosphate [cytosol] + Phosphatidylglycerol (ditetradec-7-enoyl, n-C14:1) [periplasm]
   Genes: WP_049886177.1

45. Phosphatidylglycerol transport via ABC system (n-C16:0, periplasm)
   ATP [cytosol] + H2O [cytosol] + Phosphatidylglycerol (dihexadecanoyl, n-C16:0) [cytosol] => ADP [cytosol] + H+ [cytosol] + Phosphate [cytosol] + Phosphatidylglycerol (dihexadecanoyl, n-C16:0) [periplasm]
   Genes: WP_049886177.1

46. Phosphatidylglycerol transport via ABC system (n-C16:1, periplasm)
   ATP [cytosol] + H2O [cytosol] + Phosphatidylglycerol (dihexadec-9-enoyl, n-C16:1) [cytosol] => ADP [cytosol] + H+ [cytosol] + Phosphate [cytosol] + Phosphatidylglycerol (dihexadec-9-enoyl, n-C16:1) [periplasm]
   Genes: WP_049886177.1

47. Phosphatidylglycerol transport via ABC system (n-C18:0, periplasm)
   ATP [cytosol] + H2O [cytosol] + Phosphatidylglycerol (dioctadecanoyl, n-C18:0) [cytosol] => ADP [cytosol] + H+ [cytosol] + Phosphate [cytosol] + Phosphatidylglycerol (dioctadecanoyl, n-C18:0) [periplasm]
   Genes: WP_049886177.1

48. Phosphatidylglycerol transport via ABC system (n-C18:1, periplasm)
   ATP [cytosol] + H2O [cytosol] + Phosphatidylglycerol (dioctadec-11-enoyl, n-C18:1) [cytosol] => ADP [cytosol] + H+ [cytosol] + Phosphate [cytosol] + Phosphatidylglycerol (dioctadec-11-enoyl, n-C18:1) [periplasm]
   Genes: WP_049886177.1

49. Phosphatidylglycerophosphate transport via ABC system (n-C12:0, periplasm)
   ATP [cytosol] + H2O [cytosol] + Phosphatidylglycerophosphate (didodecanoyl, n-C12:0) [cytosol] => ADP [cytosol] + H+ [cytosol] + Phosphate [cytosol] + Phosphatidylglycerophosphate (didodecanoyl, n-C12:0) [periplasm]
   Genes: WP_049886177.1

50. Phosphatidylglycerophosphate transport via ABC system (n-C14:0, periplasm)
   ATP [cytosol] + H2O [cytosol] + Phosphatidylglycerophosphate (ditetradecanoyl, n-C14:0) [cytosol] => ADP [cytosol] + H+ [cytosol] + Phosphate [cytosol] + Phosphatidylglycerophosphate (ditetradecanoyl, n-C14:0) [periplasm]
   Genes: WP_049886177.1

51. Phosphatidylglycerophosphate transport via ABC system (n-C14:1, periplasm)
   ATP [cytosol] + H2O [cytosol] + Phosphatidylglycerophosphate (ditetradec-7-enoyl, n-C14:1) [cytosol] => ADP [cytosol] + H+ [cytosol] + Phosphate [cytosol] + Phosphatidylglycerophosphate (ditetradec-7-enoyl, n-C14:1) [periplasm]
   Genes: WP_049886177.1

52. Phosphatidylglycerophosphate transport via ABC system (n-C16:0, periplasm)
   ATP [cytosol] + H2O [cytosol] + Phosphatidylglycerophosphate (dihexadecanoyl, n-C16:0) [cytosol] => ADP [cytosol] + H+ [cytosol] + Phosphate [cytosol] + Phosphatidylglycerophosphate (dihexadecanoyl, n-C16:0) [periplasm]
   Genes: WP_049886177.1

53. Phosphatidylglycerophosphate transport via ABC system (n-C16:1, periplasm)
   ATP [cytosol] + H2O [cytosol] + Phosphatidylglycerophosphate (dihexadec-9-enoyl, n-C16:1) [cytosol] => ADP [cytosol] + H+ [cytosol] + Phosphate [cytosol] + Phosphatidylglycerophosphate (dihexadec-9-enoyl, n-C16:1) [periplasm]
   Genes: WP_049886177.1

54. Phosphatidylglycerophosphate transport via ABC system (n-C18:0, periplasm)
   ATP [cytosol] + H2O [cytosol] + Phosphatidylglycerophosphate (dioctadecanoyl, n-C18:0) [cytosol] => ADP [cytosol] + H+ [cytosol] + Phosphate [cytosol] + Phosphatidylglycerophosphate (dioctadecanoyl, n-C18:0) [periplasm]
   Genes: WP_049886177.1

55. Phosphatidylglycerophosphate transport via ABC system (n-C18:1, periplasm)
   ATP [cytosol] + H2O [cytosol] + Phosphatidylglycerophosphate (dioctadec-11-enoyl, n-C18:1) [cytosol] => ADP [cytosol] + H+ [cytosol] + Phosphate [cytosol] + Phosphatidylglycerophosphate (dioctadec-11-enoyl, n-C18:1) [periplasm]
   Genes: WP_049886177.1

56. Inorganic diphosphatase (one proton translocation) (periplasm), EC 3.6.1.1
   H2O [cytosol] + Diphosphate [cytosol] => 2 Phosphate [cytosol] + H+ [periplasm]
   Genes: WP_015049916.1

57. Putrescine transport via ABC system (periplasm), EC 3.6.3.31
   ATP [cytosol] + H2O [cytosol] + Putrescine [periplasm] => ADP [cytosol] + H+ [cytosol] + Phosphate [cytosol] + Putrescine [cytosol]
   Genes: WP_015051670.1

58. L-arabinose transport via proton symport (periplasm)
   L-Arabinose [periplasm] + H+ [periplasm] <=> L-Arabinose [cytosol] + H+ [cytosol]

59. L-arabinose transport via proton antiport (periplasm)
   L-Arabinose [cytosol] + H+ [periplasm] => H+ [cytosol] + L-Arabinose [periplasm]
   Genes: WP_015050330.1

60. Arsenate reversible transport via symport (periplasm)
   H+ [periplasm] + Arsenate [periplasm] <=> Arsenate [cytosol] + H+ [cytosol]

61. Arsenate transporter via sodium antiport (periplasm)
   Arsenate [cytosol] + Sodium [periplasm] => Sodium [cytosol] + Arsenate [periplasm]
   Genes: WP_015050876.1

62. D-arabinose transport via proton symport (periplasm)
   H+ [periplasm] + D Arabinose [periplasm] => H+ [cytosol] + D Arabinose [cytosol]

63. D-arabinose transport via proton antiport (periplasm)
   H+ [periplasm] + D Arabinose [cytosol] => H+ [cytosol] + D Arabinose [periplasm]
   Genes: WP_015050330.1

64. Lactose transport via proton aniport (periplasm)
   Lactose [cytosol] + H+ [periplasm] => H+ [cytosol] + Lactose [periplasm]
   Genes: WP_015050330.1

65. Lactose transport via proton symport (periplasm)
   H+ [periplasm] + Lactose [periplasm] <=> H+ [cytosol] + Lactose [cytosol]

Subsystem: Transport, Inner Membrane